A KEGG organism pathway
Organism: Colobus angolensis palliatus (Angola colobus) (Eukaryotes > Animals > Mammals > Primates)
The steps and any description are KEGG's general ones. This genome's genes are matched to them by orthology.

Reaction sequence 1
1) Lactosylceramide => GM3. CMP-N-acetylneuraminate + Lactosylceramide <=> CMP + GM3 (R05937, EC 2.4.3.9). Catalysed by lactosylceramide alpha-2,3-sialyltransferase (sialyltransferase 9): ST3GAL5 (105527701).
2) GM3 => GD3. CMP-N-acetylneuraminate + GM3 <=> CMP + GD3 (R05940, EC 2.4.3.8). Catalysed by alpha-N-acetylneuraminate alpha-2,8-sialyltransferase (sialyltransferase 8A): ST8SIA1 (105521116).
3) GD3 => GT3. CMP-N-acetylneuraminate + GD3 <=> CMP + GT3 (R05947, EC 2.4.3.8). Catalysed by alpha-N-acetyl-neuraminate alpha-2,8-sialyltransferase (sialyltransferase 8E): ST8SIA5 (105517002); alpha-N-acetylneuraminate alpha-2,8-sialyltransferase (sialyltransferase 8A): ST8SIA1.

Further reactions
Lactosylceramide => GA2. UDP-N-acetyl-D-galactosamine + Lactosylceramide <=> UDP + GA2 (R05938, EC 2.4.1.92). Catalysed by (N-Acetylneuraminyl)-galactosylglucosylceramide N-acetylgalactosaminyltransferase: B4GALNT1 (105500499).
GA2 => Asialo-GM1. UDP-D-galactose + GA2 <=> UDP + Asialo-GM1 (R05956, EC 2.4.1.62). Catalysed by ganglioside galactosyltransferase: B3GALT4 (105514228).
Asialo-GM1 => GM1b. CMP-N-acetylneuraminate + Asialo-GM1 <=> CMP + GM1b (R05957, EC 2.4.3.2). Catalysed by beta-galactoside alpha-2,3-sialyltransferase (sialyltransferase 4A): ST3GAL1 (105509048); beta-galactoside alpha-2,3-sialyltransferase (sialyltransferase 4B): ST3GAL2 (105526445).
GM1b => GD1c. CMP-N-acetylneuraminate + GM1b <=> CMP + GD1c (R05958). Catalysed by alpha-N-acetyl-neuraminate alpha-2,8-sialyltransferase (sialyltransferase 8E): ST8SIA5.
GM1b => GD1a. CMP-N-acetylneuraminate + GM1b <=> CMP + GD1a (R05959, EC 2.4.3.7). Catalysed by N-acetylgalactosaminide alpha-2,6-sialyltransferase (sialyltransferase 7C): ST6GALNAC3 (105519707); N-acetylgalactosaminide alpha-2,6-sialyltransferase (sialyltransferase 7D): ST6GALNAC4 (105504170); N-acetylgalactosaminide alpha-2,6-sialyltransferase (sialyltransferase 7E): ST6GALNAC5 (105519709); N-acetylgalactosaminide alpha-2,6-sialyltransferase (sialyltransferase 7F): ST6GALNAC6 (105504067).
GM3 => GM2. UDP-N-acetyl-D-galactosamine + GM3 <=> UDP + GM2 (R05939, EC 2.4.1.92). Catalysed by (N-Acetylneuraminyl)-galactosylglucosylceramide N-acetylgalactosaminyltransferase: B4GALNT1.
GM2 => GM1. UDP-D-galactose + GM2 <=> UDP + GM1 (R05941, EC 2.4.1.62). Catalysed by ganglioside galactosyltransferase: B3GALT4.
GM1 => GD1a. CMP-N-acetylneuraminate + GM1 <=> CMP + GD1a (R05942, EC 2.4.3.2). Catalysed by beta-galactoside alpha-2,3-sialyltransferase (sialyltransferase 4A): ST3GAL1; beta-galactoside alpha-2,3-sialyltransferase (sialyltransferase 4B): ST3GAL2.
GD1a => GT1a. CMP-N-acetylneuraminate + GD1a <=> CMP + GT1a (R05943, EC 2.4.3.-). Catalysed by alpha-N-acetyl-neuraminate alpha-2,8-sialyltransferase (sialyltransferase 8E): ST8SIA5.
GD1a => GT1aalpha. CMP-N-acetylneuraminate + GD1a <=> CMP + GT1aalpha (R05945). Catalysed by N-acetylgalactosaminide alpha-2,6-sialyltransferase (sialyltransferase 7F): ST6GALNAC6.
GM1 => GM2. GM1 + H2O <=> GM2 + D-Galactose (R06010, EC 3.2.1.23). Catalysed by beta-galactosidase: GLB1 (105525791).
GM2 => GM3. GM2 + H2O <=> GM3 + N-Acetyl-D-galactosamine (R06004, EC 3.2.1.52). Catalysed by hexosaminidase: HEXA (105520211), HEXB (105524127).
GD3 => GD2. UDP-N-acetyl-D-galactosamine + GD3 <=> UDP + GD2 (R05946, EC 2.4.1.92). Catalysed by (N-Acetylneuraminyl)-galactosylglucosylceramide N-acetylgalactosaminyltransferase: B4GALNT1.
GD2 => GD1b. UDP-D-galactose + GD2 <=> UDP + GD1b (R05948, EC 2.4.1.62). Catalysed by ganglioside galactosyltransferase: B3GALT4.
GD1b => GT1b. CMP-N-acetylneuraminate + GD1b <=> CMP + GT1b (R05949, EC 2.4.3.2). Catalysed by beta-galactoside alpha-2,3-sialyltransferase (sialyltransferase 4A): ST3GAL1; beta-galactoside alpha-2,3-sialyltransferase (sialyltransferase 4B): ST3GAL2.
GT1b => GQ1b. CMP-N-acetylneuraminate + GT1b <=> CMP + GQ1b (R05950, EC 2.4.99.-). Catalysed by alpha-N-acetyl-neuraminate alpha-2,8-sialyltransferase (sialyltransferase 8E): ST8SIA5.
GT1b => GQ1balpha. CMP-N-acetylneuraminate + GT1b <=> CMP + GQ1balpha (R05951). Catalysed by N-acetylgalactosaminide alpha-2,6-sialyltransferase (sialyltransferase 7F): ST6GALNAC6.
GT3 => GT2. UDP-N-acetyl-D-galactosamine + GT3 <=> UDP + GT2 (R05952, EC 2.4.1.92). Catalysed by (N-Acetylneuraminyl)-galactosylglucosylceramide N-acetylgalactosaminyltransferase: B4GALNT1.
GT2 => GT1c. UDP-D-galactose + GT2 <=> UDP + GT1c (R05953, EC 2.4.1.62). Catalysed by ganglioside galactosyltransferase: B3GALT4.

Other genes on the map
SLC33A1 (105523945): MFS transporter, PAT family, solute carrier family 33 (acetyl-CoA transportor), member 1 [K03372; EC 2.3.1.-]

The pathway described above: Glycosphingolipid biosynthesis - ganglio series - Colobus angolensis palliatus (Angola colobus)
KEGG pathway cang00604
Class: Metabolism > Glycan biosynthesis and metabolism

Modules complete in this genome
Glycosphingolipid biosynthesis, ganglio series, LacCer => GT3 (M00069)
